A KEGG organism pathway
Organism: Roseburia intestinalis XB6B4 (Prokaryotes > Bacteria > Clostridia > Roseburia)
Derived from the reference map by orthology, which does not show that the pathway is active here.

## Reactions
- L-Alanine <=> D-Alanine (R00401, EC 5.1.1.1). Catalysed by alanine racemase: RO1_14990.
- D-Alanine => D-Alanyl-D-alanine. ATP + 2 D-Alanine <=> ADP + Orthophosphate + D-Alanyl-D-alanine (R01150, EC 6.3.2.4). Catalysed by D-alanine-D-alanine ligase: RO1_38160.
- D-Glutamate => UDP-N-acetylmuramoyl-L-alanyl-D-glutamate. ATP + UDP-N-acetylmuramoyl-L-alanine + D-Glutamate <=> ADP + Orthophosphate + UDP-N-acetylmuramoyl-L-alanyl-D-glutamate (R02783, EC 6.3.2.9). Catalysed by UDP-N-acetylmuramoylalanine--D-glutamate ligase: RO1_11520.
- LL-2,6-Diaminoheptanedioate <=> meso-2,6-Diaminoheptanedioate (R02735, EC 5.1.1.7). Catalysed by diaminopimelate epimerase: RO1_07670, RO1_11620.
- meso-2,6-Diaminoheptanedioate => L-Lysine. meso-2,6-Diaminoheptanedioate <=> L-Lysine + CO2 (R00451, EC 4.1.1.20). Catalysed by diaminopimelate decarboxylase: RO1_03930.

This pathway is D-Amino acid metabolism - Roseburia intestinalis XB6B4.
KEGG pathway rix00470
Class: Metabolism > Metabolism of other amino acids
